# Cell division > cell cycle organisation > metaphase to anaphase transition

Organism: Oryza sativa Japonica Group
Source: MapMan bin assignment (MapMan store resource 541)

Cell division > cell cycle organisation > metaphase to anaphase transition > Anaphase-Promoting Complex/Cyclosome (APC/C)-dependent ubiquitination (16):
LOC4341553, LOC_Os03g13370, LOC4336204, LOC4330430, LOC9272104, LOC4332583, LOC4336870, LOC4326397, LOC4330199, LOC4330947, LOC4337822, LOC4331448, LOC4339716, LOC4325174, LOC4352845, LOC4346480

Cell division > cell cycle organisation > metaphase to anaphase transition > transcription factor (DEL) (2):
LOC4330674, LOC4340638

Cell division > cell cycle organisation > metaphase to anaphase transition > regulatory protein (OSD1/UVI4) (2):
- LOC4336133 (protein POLYCHOME)
- LOC9272490 (protein POLYCHOME)

Identifier: 13.2.4
Parent bin: Cell division > cell cycle organisation
Child terms with annotated genes: Cell division > cell cycle organisation > metaphase to anaphase transition > Anaphase-Promoting Complex/Cyclosome (APC/C)-dependent ubiquitination (16); Cell division > cell cycle organisation > metaphase to anaphase transition > transcription factor (DEL) (2); Cell division > cell cycle organisation > metaphase to anaphase transition > regulatory protein (OSD1/UVI4) (2)
